Clusters of the STRING functional association network
Organism: Parageobacillus thermoglucosidasius
Each line gives the genes, then the name.

rlmH, trmH, ALF09477.1, cspR, ALF09681.1, ALF09851.1, lspA, ALF10079.1, ALF10134.1, ALF10711.1, ppiB, cshB, ALF11586.1, rsfS, ALF11588.1, nadD, ALF11590.1, ALF11592.1, ALF12119.1, ALF11764.1 -> Mixed, incl. Alpha/beta knot methyltransferases, and Ribosome assembly
ALF11966.1, cwlD, ALF08945.1, ALF09326.1, ALF09500.1, ALF09501.1, ALF09502.1, ALF09503.1, ALF09667.1, ALF09668.1, ALF10408.1, ALF10467.1, ALF11018.1, ALF11019.1, ALF12113.1, ALF11526.1, ALF12114.1, ALF11881.1 -> Mixed, incl. Rhomboid family, and Bacteriophage holin family
ALF11966.1, ALF09326.1, ALF12113.1, ALF11526.1, ALF12114.1 -> Rhomboid family, and Cyclo-ligase activity
trmH, ALF09851.1, lspA, ALF10079.1, ALF10134.1, ppiB, cshB, ALF11586.1, rsfS, ALF11588.1, nadD, ALF11590.1, ALF11592.1, ALF12119.1, ALF11764.1 -> Mixed, incl. Ribosome assembly, and Pseudouridine synthase, RluC/RluD
ALF09500.1, ALF09501.1, ALF09502.1, ALF09503.1, ALF11018.1, ALF11019.1 -> Mixed, incl. Band 7 domain, and Ribbon-helix-helix
trmH, ALF09851.1, ALF10134.1, ppiB, cshB, ALF11764.1 -> Mixed, incl. SpoU rRNA Methylase family, and Annealing activity
ALF08745.1, ALF08746.1, spsE, ALF08747.1, ALF08748.1, ALF08749.1, ALF08750.1, ALF08752.1, ALF08753.1, ALF08754.1, ALF08755.1, ALF08756.1, ALF08775.1, ALF11964.1, ALF11965.1, csaB, ALF08796.1, ALF08797.1, ALF08798.1, arnE, ALF08800.1, ALF08807.1, ALF08808.1, ALF08809.1, ALF08810.1, ALF08811.1, ALF08812.1, ALF08813.1, ALF11970.1, ALF08816.1, ALF08829.1, ALF08830.1, ALF08831.1, ALF08832.1, ALF08833.1, ALF08834.1, AOT13_04000, ALF09293.1, ALF10600.1, ALF10761.1, ALF10762.1, AOT13_12460, ALF10764.1, ykoT_2, ykoS_2, ALF11226.1, ALF11227.1, ALF11228.1, ALF11229.1, ALF11731.1, ALF11732.1, ALF11733.1, ALF11734.1, mprF, ALF11736.1 -> Mixed, incl. Polysaccharide biosynthetic process, and Glycosyltransferase subfamily 4-like, N-terminal domain
ALF08745.1, ALF08746.1, spsE, ALF08747.1, ALF08748.1, ALF08749.1, ALF08750.1, ALF08752.1, ALF08753.1, ALF08754.1, ALF08755.1, ALF08756.1, ALF08775.1, ALF11964.1, ALF11965.1, csaB, ALF08796.1, ALF08807.1, ALF08808.1, ALF08809.1, ALF08810.1, ALF08811.1, ALF08812.1, ALF08813.1, ALF11970.1, ALF08816.1, ALF08829.1, ALF08830.1, ALF08831.1, ALF08832.1, ALF08833.1, ALF08834.1, AOT13_04000, ALF09293.1, ALF10761.1, ALF10762.1, AOT13_12460, ALF10764.1, ALF11731.1, ALF11732.1, ALF11733.1, ALF11734.1, mprF, ALF11736.1 -> Mixed, incl. Polysaccharide biosynthetic process, and Glycosyltransferase subfamily 4-like, N-terminal domain
ALF08775.1, ALF11964.1, ALF11965.1, csaB, ALF08796.1, ALF08807.1, ALF08808.1, ALF08809.1, ALF08810.1, ALF08811.1, ALF08812.1, ALF08813.1, ALF11970.1, ALF08816.1, ALF08829.1, ALF08830.1, ALF08831.1, ALF08832.1, ALF08833.1, ALF08834.1, AOT13_04000, ALF09293.1, ALF10761.1, ALF10762.1, AOT13_12460, ALF10764.1, ALF11731.1, ALF11732.1, ALF11733.1, ALF11734.1, mprF, ALF11736.1 -> Mixed, incl. Polysaccharide biosynthetic process, and Glycosyltransferase subfamily 4-like, N-terminal domain
ALF08775.1, ALF11964.1, ALF11965.1, csaB, ALF08796.1, ALF08807.1, ALF08808.1, ALF08809.1, ALF08810.1, ALF08811.1, ALF08812.1, ALF08813.1, ALF11970.1, ALF08816.1, ALF08829.1, ALF08830.1, ALF08831.1, ALF08832.1, ALF08833.1, ALF08834.1, AOT13_04000, ALF09293.1, ALF10761.1, ALF10762.1, AOT13_12460, ALF10764.1, ALF11736.1 -> Mixed, incl. Polysaccharide biosynthetic process, and Glycosyltransferase subfamily 4-like, N-terminal domain
ALF08807.1, ALF08808.1, ALF08809.1, ALF08810.1, ALF08811.1, ALF08812.1, ALF08813.1, ALF11970.1, ALF08816.1, AOT13_04000, ALF09293.1, ALF10761.1, ALF10762.1, AOT13_12460, ALF10764.1, ALF11736.1 -> Glycosyltransferase subfamily 4-like, N-terminal domain, and Polysaccharide biosynthetic process
ALF08807.1, ALF08808.1, ALF08811.1, ALF08812.1, ALF11970.1 -> Glycosyl transferase, family 1, and Polysaccharide biosynthesis protein
AOT13_04000, ALF09293.1, AOT13_12460, ALF10764.1, ALF11736.1 -> UDP-glucuronate metabolic process, and NAD dependent epimerase/dehydratase family
ALF08775.1, ALF11964.1, ALF11965.1, csaB, ALF08796.1, ALF08829.1, ALF08830.1, ALF08831.1, ALF08832.1, ALF08833.1, ALF08834.1 -> Mixed, incl. Teichoic acid metabolic process, and Peptidoglycan biosynthesis protein MurJ
ALF08775.1, ALF11964.1, ALF11965.1, csaB, ALF08796.1, ALF08831.1 -> Mixed, incl. Teichoic acid metabolic process, and Peptidoglycan biosynthesis protein MurJ
ALF08829.1, ALF08830.1, ALF08832.1, ALF08833.1, ALF08834.1 -> Mixed, incl. Peptidoglycan biosynthesis protein MurJ, and UDP binding domain
ALF11731.1, ALF11732.1, ALF11733.1, ALF11734.1, mprF -> Mixed, incl. Sulfatase, N-terminal, and Aminoacyltransferase activity
ALF08745.1, ALF08746.1, spsE, ALF08747.1, ALF08748.1, ALF08749.1, ALF08750.1, ALF08752.1, ALF08753.1, ALF08754.1, ALF08755.1, ALF08756.1 -> Mixed, incl. Lipopolysaccharide core region metabolic process, and O-Antigen nucleotide sugar biosynthesis
ALF08746.1, spsE, ALF08747.1, ALF08748.1, ALF08752.1 -> O-Antigen nucleotide sugar biosynthesis, and NeuB family
ALF08797.1, ALF08798.1, arnE, ALF08800.1, ALF11226.1, ALF11227.1, ALF11228.1, ALF11229.1 -> Mixed, incl. Glycosyltransferase RgtA/B/C/D-like, and Glycosyltransferase 2-like
ALF08777.1, ALF08778.1, ALF08779.1, ALF11967.1, ALF08780.1, ALF08784.1 -> Mixed, incl. EamA-like transporter family, and Subtilase family
cda1, ALF09068.1, AOT13_04180, ALF09291.1, ALF09292.1, ALF09294.1, ALF09319.1, ALF09320.1, ALF09324.1, ALF09537.1, AOT13_13590 -> Mixed, incl. NodB homology domain, and Glyco_18
cda1, ALF09068.1, ALF09291.1, ALF09537.1, AOT13_13590 -> NodB homology domain, and Glyco_18
ALF11586.1, rsfS, ALF11588.1, nadD, ALF11590.1 -> Ribosome assembly, and NAD biosynthetic process
ALF08711.1, ppaX, yvoD, lgt, hprK, ALF08716.1, yvlB, ALF08718.1, ALF08720.1, ALF08721.1, ALF08722.1, racA, ALF08724.1, ykoT_1, ALF08726.1, ALF10618.1, ALF10619.1, ALF10620.1, ALF10621.1, ALF10622.1, ALF11153.1, ALF11154.1, ALF11155.1 -> Mixed, incl. Iron ion transmembrane transport, and Ferrous iron transporter FeoA domain
ALF08711.1, ppaX, yvoD, lgt, hprK, ALF08716.1, yvlB, ALF08718.1, ALF08720.1, ALF08721.1, ALF08722.1, racA, ALF08724.1, ykoT_1, ALF08726.1 -> Mostly uncharacterized, incl. GtrA-like protein, and Inorganic diphosphatase activity
ALF08711.1, ppaX, yvoD, lgt, hprK -> Mixed, incl. Inorganic diphosphatase activity, and Regulation of carbohydrate metabolic process
ALF08720.1, ALF08721.1, ALF08722.1, racA, ALF08724.1, ykoT_1, ALF08726.1 -> Mixed, incl. GtrA-like protein, and MerR HTH family regulatory protein
ALF10618.1, ALF10619.1, ALF10620.1, ALF10621.1, ALF10622.1 -> Mixed, incl. FeoB, cytosolic helical domain, and Sodium Bile acid symporter family
ALF08792.1, ALF08818.1, ALF08819.1, ALF08820.1, ALF09496.1, ALF09497.1, ALF09498.1, ALF09499.1, ALF10375.1, ALF10376.1, ALF10377.1, ALF10378.1, ALF10379.1, ALF10380.1, ALF10381.1, ALF10382.1, ALF10383.1, ALF10384.1, ALF12045.1, ALF10440.1, ALF10441.1, AOT13_10835, ALF12052.1, ALF10469.1, ALF11258.1 -> Mixed, incl. Hypoxanthine catabolic process, and Furfural degradation
ALF09496.1, ALF09497.1, ALF09498.1, ALF09499.1, ALF10375.1, ALF10376.1, ALF10377.1, ALF10378.1, ALF10379.1, ALF10380.1, ALF10381.1, ALF10382.1, ALF10383.1, ALF10384.1, ALF12045.1 -> Hypoxanthine catabolic process, and Furfural degradation
ALF09496.1, ALF09497.1, ALF09498.1, ALF09499.1, ALF10375.1, ALF10376.1, ALF10377.1, ALF10378.1, ALF10379.1, ALF10380.1 -> Hypoxanthine catabolic process
ALF10375.1, ALF10376.1, ALF10377.1, ALF10379.1, ALF10380.1 -> Hypoxanthine catabolic process
ALF08792.1, ALF08818.1, ALF08819.1, ALF08820.1, ALF10440.1, ALF10441.1 -> Mixed, incl. Calcineurin-like phosphoesterase, and Carbamoyl-phosphate synthase (glutamine-hydrolyzing) activity
ALF09201.1, ALF09205.1, mntP, ALF09207.1, ywlF, ALF09210.1, ALF09253.1, ALF09530.1, ALF09531.1, yfkH, ALF09533.1, ALF09534.1, ALF12004.1, yfkD, ALF09566.1, ALF10629.1, yugU -> Mixed, incl. Protein tyrosine phosphatase activity, and Antiport
ALF09253.1, ALF09530.1, ALF09531.1, yfkH, ALF09533.1, ALF09534.1, ALF12004.1, yfkD, ALF09566.1, ALF10629.1, yugU -> Mixed, incl. Protein tyrosine phosphatase activity, and Antiport
ALF09253.1, ALF09530.1, ALF09531.1, yfkH, ALF09566.1 -> Protein tyrosine phosphatase activity, and Lipopolysaccharide metabolic process
rlmH, ALF09477.1, cspR, ALF09681.1, ALF10711.1 -> Alpha/beta knot methyltransferases, and Nop2p
ALF09205.1, mntP, ALF09207.1, ywlF, ALF09210.1 -> Mixed, incl. Putative manganese efflux pump, and Telomere recombination
ALF09567.1, sspK, ALF12006.1, hit, ALF10287.1, sspP, ALF10289.1, sspO, ALF10719.1, ALF10720.1, ALF10721.1, ALF10722.1, ALF10905.1, ALF10906.1, yneQ, yneP, tlp, sspN, ALF11056.1, ALF12086.1, ALF11058.1, ALF11059.1, ALF11254.1, yqgX, ALF11863.1, ALF11864.1, ALF11865.1, ALF11866.1, ALF11867.1, ALF11868.1, ALF11949.1 -> Mixed, incl. Asexual sporulation, and GNAT domain
